A KEGG organism pathway
Organism: Blautia liquoris (Prokaryotes > Bacteria > Clostridia > Blautia)
Projected from a reference pathway through KEGG orthologs, so not all of it need apply to this organism.
Only part of this genome's gene assignments is listed here.

Genes:
* htpG (INP51_08270): molecular chaperone HtpG [K04079]

This pathway is Protein processing in endoplasmic reticulum - Blautia liquoris.
KEGG pathway bliq04141
Class: Genetic Information Processing > Folding, sorting and degradation
